Fatty acid beta-oxidation in Bradyrhizobium lablabi

Class: Lipid metabolism. Proteins placed by automatic annotation (unreviewed entries).

Member: long-chain-acyl-CoA dehydrogenase (EC 1.3.8.8); medium-chain acyl-CoA dehydrogenase (EC 1.3.8.7). Genes: SAMN05444159_5565 (A0A1M6ZIQ3)
  a long-chain 2,3-saturated fatty acyl-CoA + oxidized [electron-transfer flavoprotein] + H(+) = a long-chain (2E)-enoyl-CoA + reduced [electron-transfer flavoprotein] [RHEA:17721]
  a medium-chain 2,3-saturated fatty acyl-CoA + oxidized [electron-transfer flavoprotein] + H(+) = a medium-chain (2E)-enoyl-CoA + reduced [electron-transfer flavoprotein] [RHEA:14477]
Member: 3-hydroxyacyl-CoA dehydrogenase (EC 1.1.1.35). Genes: CQ14_40510 (A0A0R3MEY0), CQ14_24200 (A0A0R3MFW3), CQ14_05030 (A0A0R3MYI8), SAMN05444159_2956 (A0A1M6REC0), SAMN05444159_4679 (A0A1M6WV94), SAMN05444159_5567 (A0A1M6ZIT6)
  a (3S)-3-hydroxyacyl-CoA + NAD(+) = a 3-oxoacyl-CoA + NADH + H(+) [RHEA:22432]
Other members. Genes: CQ14_04350 (A0A0R3M7F4), CQ14_04925 (A0A0R3MXF1), SAMN05444159_1374 (A0A1M6LT00)
